Dimethylallyl diphosphate biosynthesis in Croceibacterium xixiisoli

Class: Isoprenoid biosynthesis. Proteins placed by automatic annotation (unreviewed entries).

Sub-pathway: dimethylallyl diphosphate from (2E)-4-hydroxy-3-methylbutenyl diphosphate
Step 1 of 1: 4-hydroxy-3-methylbut-2-enyl diphosphate reductase (EC 1.17.7.4). Genes: ispH (GRI97_09230, A0A6I4TVA8)
  isopentenyl diphosphate + 2 oxidized [2Fe-2S]-[ferredoxin] + H2O = (2E)-4-hydroxy-3-methylbut-2-enyl diphosphate + 2 reduced [2Fe-2S]-[ferredoxin] + 2 H(+) [RHEA:24488]
  dimethylallyl diphosphate + 2 oxidized [2Fe-2S]-[ferredoxin] + H2O = (2E)-4-hydroxy-3-methylbut-2-enyl diphosphate + 2 reduced [2Fe-2S]-[ferredoxin] + 2 H(+) [RHEA:24825]
Step 1 of 1: 4-hydroxy-3-methylbut-2-enyl diphosphate reductase (EC 1.17.7.4). Genes: ispH (GRI97_04035, A0A6I4TQK9)
  dimethylallyl diphosphate + 2 oxidized [2Fe-2S]-[ferredoxin] + H2O = (2E)-4-hydroxy-3-methylbut-2-enyl diphosphate + 2 reduced [2Fe-2S]-[ferredoxin] + 2 H(+) [RHEA:24825]
  isopentenyl diphosphate + 2 oxidized [2Fe-2S]-[ferredoxin] + H2O = (2E)-4-hydroxy-3-methylbut-2-enyl diphosphate + 2 reduced [2Fe-2S]-[ferredoxin] + 2 H(+) [RHEA:24488]
